Wybutosine-tRNA(Phe) biosynthesis in Pichia inconspicua

Class: tRNA modification. Proteins placed by automatic annotation (unreviewed entries).

Member: tRNA 4-demethylwyosine synthase (AdoMet-dependent) (EC 4.1.3.44). Genes: CANINC_001407 (A0A4T0X3T8)
  N(1)-methylguanosine(37) in tRNA(Phe) + pyruvate + S-adenosyl-L-methionine = 4-demethylwyosine(37) in tRNA(Phe) + 5'-deoxyadenosine + L-methionine + CO2 + H2O [RHEA:36347]
Member: tRNA(Phe) (4-demethylwyosine(37)-C(7)) aminocarboxypropyltransferase (EC 2.5.1.114). Genes: CANINC_003275 (A0A4T0X030)
  4-demethylwyosine(37) in tRNA(Phe) + S-adenosyl-L-methionine = 4-demethyl-7-[(3S)-3-amino-3-carboxypropyl]wyosine(37) in tRNA(Phe) + S-methyl-5'-thioadenosine + H(+) [RHEA:36355]
Member: tRNA(Phe) {7-[3-amino-3-(methoxycarbonyl)propyl]wyosine(37)-N}-methoxycarbonyltransferase (EC 2.3.1.231); tRNA(Phe) [7-(3-amino-3-carboxypropyl)wyosine(37)-O]-methyltransferase (EC 2.1.1.290). Genes: CANINC_001795 (A0A4T0X2Y7)
  7-[(3S)-(3-amino-3-methoxycarbonyl)propyl]wyosine(37) in tRNA(Phe) + S-adenosyl-L-methionine + CO2 = wybutosine(37) in tRNA(Phe) + S-adenosyl-L-homocysteine + 2 H(+) [RHEA:37119]
  7-[(3S)-3-amino-3-carboxypropyl]wyosine(37) in tRNA(Phe) + S-adenosyl-L-methionine = 7-[(3S)-(3-amino-3-methoxycarbonyl)propyl]wyosine(37) in tRNA(Phe) + S-adenosyl-L-homocysteine [RHEA:36903]
